Pathway: Vancomycin resistance - Pectobacterium aquaticum
KEGG pathway paqu01502
Organism: Pectobacterium aquaticum (Prokaryotes > Bacteria > Enterobacteria > Pectobacterium)
Genes are placed on KEGG's reference pathway by orthology. The organism may not use every step.
Class: Human Diseases > Drug resistance: antimicrobial

## Genes
DMB82_0017155: D-alanine--D-alanine ligase [K01921; EC 6.3.2.4]
alr (DMB82_0016735): alanine racemase [K01775; EC 5.1.1.1]
murF (DMB82_0017185): UDP-N-acetylmuramoyl-tripeptide--D-alanyl-D-alanine ligase [K01929; EC 6.3.2.10]
mraY (DMB82_0017180): phospho-N-acetylmuramoyl-pentapeptide-transferase [K01000; EC 2.7.8.13]
murG (DMB82_0017165): undecaprenyldiphospho-muramoylpentapeptide beta-N-acetylglucosaminyltransferase [K02563; EC 2.4.1.227]
